Biotin biosynthesis in Xylophilus ampelinus

Class: Cofactor biosynthesis. Proteins placed by automatic annotation (unreviewed entries).

Sub-pathway: 7,8-diaminononanoate from 8-amino-7-oxononanoate (SAM route)
Step 1 of 1: adenosylmethionine--8-amino-7-oxononanoate transaminase (EC 2.6.1.62). Genes: bioA (DFQ15_11877, A0A318SJN1)
  (8S)-8-amino-7-oxononanoate + S-adenosyl-L-methionine = S-adenosyl-4-methylsulfanyl-2-oxobutanoate + (7R,8S)-7,8-diammoniononanoate [RHEA:16861]

Sub-pathway: biotin from 7,8-diaminononanoate
Step 1 of 2: dethiobiotin synthase (EC 6.3.3.3). Genes: bioD (DFQ15_11876, A0A318SG36)
  (7R,8S)-7,8-diammoniononanoate + CO2 + ATP = (4R,5S)-dethiobiotin + ADP + phosphate + 3 H(+) [RHEA:15805]
Step 2 of 2: biotin synthase (EC 2.8.1.6). Genes: bioB (DFQ15_103158, A0A318SL38)
  (4R,5S)-dethiobiotin + (sulfur carrier)-SH + 2 reduced [2Fe-2S]-[ferredoxin] + 2 S-adenosyl-L-methionine = (sulfur carrier)-H + biotin + 2 5'-deoxyadenosine + 2 L-methionine + 2 oxidized [2Fe-2S]-[ferredoxin] [RHEA:22060]

Not placed at a step:
Member: 8-amino-7-oxononanoate synthase (EC 2.3.1.47). Genes: bioF (DFQ15_11875, A0A318SRL5)
  6-carboxyhexanoyl-[ACP] + L-alanine + H(+) = (8S)-8-amino-7-oxononanoate + holo-[ACP] + CO2 [RHEA:42288]
